Pathway: Tyrosine metabolism - Brevundimonas subvibrioides
KEGG pathway bsb00350
Organism: Brevundimonas subvibrioides (Prokaryotes > Bacteria > Alphaproteobacteria > Brevundimonas)
The steps and any description are KEGG's general ones. This genome's genes are matched to them by orthology.
Class: Metabolism > Amino acid metabolism

[Tyrosine degradation, tyrosine => homogentisate (module M00044, partly present)]
1. L-Tyrosine <=> 3-(4-Hydroxyphenyl)pyruvate. L-Tyrosine + 2-Oxoglutarate <=> 3-(4-Hydroxyphenyl)pyruvate + L-Glutamate (R00734, EC 2.6.1.1, 2.6.1.9). Catalysed by aspartate aminotransferase: Bresu_2302; histidinol-phosphate aminotransferase: Bresu_3307.
2. 3-(4-Hydroxyphenyl)pyruvate => Homogentisate. 3-(4-Hydroxyphenyl)pyruvate + Oxygen <=> Homogentisate + CO2 (R02521, EC 1.13.11.27). Catalysed by 4-hydroxyphenylpyruvate dioxygenase: Bresu_0704.
3. Homogentisate => 4-Maleylacetoacetate. Homogentisate + Oxygen <=> 4-Maleylacetoacetate (R02519, EC 1.13.11.5). Catalysed by homogentisate 1,2-dioxygenase: Bresu_0933.
4. 4-Maleylacetoacetate <=> 4-Fumarylacetoacetate (R03181, EC 5.2.1.2). Catalysed by maleylacetoacetate isomerase: Bresu_1560.
5. 4-Fumarylacetoacetate => Acetoacetate + Fumarate. Acetoacetate + Fumarate <=> 4-Fumarylacetoacetate + H2O (R01364, EC 3.7.1.2). Catalysed by fumarylacetoacetate (FAA) hydrolase: Bresu_0709, Bresu_2110.

[Further reactions]
* 2-Hydroxy-5-carboxymethylmuconate semialdehyde <=> 5-Carboxymethyl-2-hydroxymuconate. 2-Hydroxy-5-carboxymethylmuconate semialdehyde + NAD+ + H2O <=> 5-Carboxymethyl-2-hydroxymuconate + NADH + H+ (R04418, EC 1.1.1.312). Catalysed by 2-hydroxy-4-carboxymuconate semialdehyde hemiacetal dehydrogenase: Bresu_2113.
* 3,4-Dihydroxyphenylacetaldehyde => 3,4-Dihydroxyphenylacetate. 3,4-Dihydroxyphenylacetaldehyde + NAD+ + H2O <=> 3,4-Dihydroxyphenylacetate + NADH + H+ (R03300, EC 1.2.1.39). Catalysed by phenylacetaldehyde dehydrogenase: Bresu_2132.
* Tyramine => 4-Hydroxyphenylacetaldehyde. Tyramine + H2O + Oxygen <=> 4-Hydroxyphenylacetaldehyde + Ammonia + Hydrogen peroxide (R02382, EC 1.4.3.4). Catalysed by monoamine oxidase: Bresu_0419.
* 4-Hydroxyphenylacetaldehyde <=> 4-Hydroxyphenylacetate. 4-Hydroxyphenylacetaldehyde + NAD+ + H2O <=> 4-Hydroxyphenylacetate + NADH + H+ (R02695, EC 1.2.1.39). Catalysed by phenylacetaldehyde dehydrogenase: Bresu_2132.
* 3-Fumarylpyruvate => Pyruvate + Fumarate. 3-Fumarylpyruvate + H2O <=> Fumarate + Pyruvate (R01085, EC 3.7.1.20). Catalysed by fumarylpyruvate hydrolase: Bresu_1561.
* 2-Hydroxy-5-carboxymethylmuconate semialdehyde <=> 5-Carboxymethyl-2-hydroxymuconate. 2-Hydroxy-5-carboxymethylmuconate semialdehyde + NADP+ + H2O <=> 5-Carboxymethyl-2-hydroxymuconate + NADPH + H+ (R04419, EC 1.1.1.312). Catalysed by 2-hydroxy-4-carboxymuconate semialdehyde hemiacetal dehydrogenase: Bresu_2113.
* Succinate semialdehyde => Succinate. Succinate semialdehyde + NAD+ + H2O <=> Succinate + NADH + H+ (R00713, EC 1.2.1.16). Catalysed by succinate-semialdehyde dehydrogenase / glutarate-semialdehyde dehydrogenase: Bresu_2049, Bresu_0333, Bresu_0167.
* Succinate semialdehyde => Succinate. Succinate semialdehyde + NADP+ + H2O <=> Succinate + NADPH + H+ (R00714, EC 1.2.1.16, 1.2.1.79). Catalysed by succinate-semialdehyde dehydrogenase / glutarate-semialdehyde dehydrogenase: Bresu_2049, Bresu_0333, Bresu_0167.
* Dopamine => 3,4-Dihydroxyphenylacetaldehyde. Dopamine + H2O + Oxygen <=> 3,4-Dihydroxyphenylacetaldehyde + Ammonia + Hydrogen peroxide (R04300, EC 1.4.3.4). Catalysed by monoamine oxidase: Bresu_0419.
* 3-Methoxytyramine => 3-Methoxy-4-hydroxyphenylacetaldehyde. 3-Methoxytyramine + H2O + Oxygen <=> 3-Methoxy-4-hydroxyphenylacetaldehyde + Hydrogen peroxide + Ammonia (R04890, EC 1.4.3.4). Catalysed by monoamine oxidase: Bresu_0419.
* L-Noradrenaline => 3,4-Dihydroxymandelaldehyde. L-Noradrenaline + H2O + Oxygen <=> 3,4-Dihydroxymandelaldehyde + Ammonia + Hydrogen peroxide (R02532, EC 1.4.3.4). Catalysed by monoamine oxidase: Bresu_0419.
* L-Normetanephrine => 3-Methoxy-4-hydroxyphenylglycolaldehyde. L-Normetanephrine + H2O + Oxygen <=> 3-Methoxy-4-hydroxyphenylglycolaldehyde + Ammonia + Hydrogen peroxide (R04893, EC 1.4.3.4). Catalysed by monoamine oxidase: Bresu_0419.
* L-Adrenaline => 3,4-Dihydroxymandelaldehyde. L-Adrenaline + H2O + Oxygen <=> 3,4-Dihydroxymandelaldehyde + Methylamine + Hydrogen peroxide (R02919, EC 1.4.3.4). Catalysed by monoamine oxidase: Bresu_0419.
* L-Metanephrine => 3-Methoxy-4-hydroxyphenylglycolaldehyde. L-Metanephrine + H2O + Oxygen <=> 3-Methoxy-4-hydroxyphenylglycolaldehyde + Hydrogen peroxide + Methylamine (R04894, EC 1.4.3.4). Catalysed by monoamine oxidase: Bresu_0419.
* 3,4-Dihydroxyphenylethyleneglycol <=> 3,4-Dihydroxymandelaldehyde. 3,4-Dihydroxyphenylethyleneglycol + NAD+ <=> 3,4-Dihydroxymandelaldehyde + NADH + H+ (R04880, EC 1.1.1.1). Catalysed by S-(hydroxymethyl)glutathione dehydrogenase / alcohol dehydrogenase: Bresu_3128.
